Organism: Cuspidothrix issatschenkoi CHARLIE-1. Proteins placed by automatic annotation (unreviewed entries).

Sub-pathway: dimethylallyl diphosphate from (2E)-4-hydroxy-3-methylbutenyl diphosphate
Step 1 of 1: 4-hydroxy-3-methylbut-2-enyl diphosphate reductase (EC 1.17.7.4). Genes: ispH (CUN59_18595, A0A2S6CQ84)
  isopentenyl diphosphate + 2 oxidized [2Fe-2S]-[ferredoxin] + H2O = (2E)-4-hydroxy-3-methylbut-2-enyl diphosphate + 2 reduced [2Fe-2S]-[ferredoxin] + 2 H(+) [RHEA:24488]
  dimethylallyl diphosphate + 2 oxidized [2Fe-2S]-[ferredoxin] + H2O = (2E)-4-hydroxy-3-methylbut-2-enyl diphosphate + 2 reduced [2Fe-2S]-[ferredoxin] + 2 H(+) [RHEA:24825]

Pathway: dimethylallyl diphosphate biosynthesis (isoprenoid biosynthesis) in Cuspidothrix issatschenkoi CHARLIE-1.
